A KEGG organism pathway
Organism: Streptomyces harbinensis (Prokaryotes > Bacteria > Actinomycetota > Streptomyces)
Derived from the reference map by orthology, which does not show that the pathway is active here.
Only part of this genome's gene assignments is listed here.

Reaction sequence 1:
Step 1: L-Aspartate => 4-Phospho-L-aspartate. ATP + L-Aspartate <=> ADP + 4-Phospho-L-aspartate (R00480, EC 2.7.2.4). Catalysed by aspartate kinase: HUT13_12935.
Step 2: 4-Phospho-L-aspartate => L-Aspartate 4-semialdehyde. L-Aspartate 4-semialdehyde + Orthophosphate + NADP+ <=> 4-Phospho-L-aspartate + NADPH + H+ (R02291, EC 1.2.1.11). Catalysed by aspartate-semialdehyde dehydrogenase: HUT13_04280.
Step 3: L-Aspartate 4-semialdehyde => (2S,4S)-4-Hydroxy-2,3,4,5-tetrahydrodipicolinate. L-Aspartate 4-semialdehyde + Pyruvate <=> (2S,4S)-4-Hydroxy-2,3,4,5-tetrahydrodipicolinate + H2O (R10147, EC 4.3.3.7). Catalysed by 4-hydroxy-tetrahydrodipicolinate synthase: HUT13_04850, dapA (HUT13_04885), dapA (HUT13_22525).
Step 4: (2S,4S)-4-Hydroxy-2,3,4,5-tetrahydrodipicolinate => 2,3,4,5-Tetrahydrodipicolinate. 2,3,4,5-Tetrahydrodipicolinate + NAD+ + H2O <=> (2S,4S)-4-Hydroxy-2,3,4,5-tetrahydrodipicolinate + NADH + H+ (R04198, EC 1.17.1.8). Catalysed by 4-hydroxy-tetrahydrodipicolinate reductase: HUT13_22500. Alternatively: 2,3,4,5-Tetrahydrodipicolinate + NADP+ + H2O <=> (2S,4S)-4-Hydroxy-2,3,4,5-tetrahydrodipicolinate + NADPH + H+ (R04199, EC 1.17.1.8). Catalysed by 4-hydroxy-tetrahydrodipicolinate reductase: HUT13_22500.
Step 5: 2,3,4,5-Tetrahydrodipicolinate => N-Succinyl-2-L-amino-6-oxoheptanedioate. Succinyl-CoA + 2,3,4,5-Tetrahydrodipicolinate + H2O <=> CoA + N-Succinyl-2-L-amino-6-oxoheptanedioate (R04365, EC 2.3.1.117). Catalysed by 2,3,4,5-tetrahydropyridine-2,6-dicarboxylate N-succinyltransferase: dapD (HUT13_04895).
Step 6: N-Succinyl-2-L-amino-6-oxoheptanedioate <=> N-Succinyl-LL-2,6-diaminoheptanedioate. N-Succinyl-LL-2,6-diaminoheptanedioate + 2-Oxoglutarate <=> N-Succinyl-2-L-amino-6-oxoheptanedioate + L-Glutamate (R04475, EC 2.6.1.17). Catalysed by acetylornithine/N-succinyldiaminopimelate aminotransferase: HUT13_02815; N-succinyldiaminopimelate aminotransferase: HUT13_14225.
Step 7: N-Succinyl-LL-2,6-diaminoheptanedioate => LL-2,6-Diaminoheptanedioate. N-Succinyl-LL-2,6-diaminoheptanedioate + H2O <=> Succinate + LL-2,6-Diaminoheptanedioate (R02734, EC 3.5.1.18). Catalysed by succinyl-diaminopimelate desuccinylase: HUT13_18415.
Step 8: LL-2,6-Diaminoheptanedioate <=> meso-2,6-Diaminoheptanedioate (R02735, EC 5.1.1.7). Catalysed by diaminopimelate epimerase: HUT13_22700.
Step 9: meso-2,6-Diaminoheptanedioate => L-Lysine. meso-2,6-Diaminoheptanedioate <=> L-Lysine + CO2 (R00451, EC 4.1.1.20). Catalysed by diaminopimelate decarboxylase: HUT13_11675, lysA (HUT13_20475).

Further reactions:
  meso-2,6-Diaminoheptanedioate => UDP-N-acetylmuramoyl-L-alanyl-gamma-D-glutamyl-meso-2,6-diaminopimelate. ATP + UDP-N-acetylmuramoyl-L-alanyl-D-glutamate + meso-2,6-Diaminoheptanedioate <=> ADP + Orthophosphate + UDP-N-acetylmuramoyl-L-alanyl-gamma-D-glutamyl-meso-2,6-diaminopimelate (R02788, EC 6.3.2.13). Catalysed by UDP-N-acetylmuramoyl-L-alanyl-D-glutamate--2,6-diaminopimelate ligase: HUT13_05880.
  UDP-N-acetylmuramoyl-L-alanyl-gamma-D-glutamyl-meso-2,6-diaminopimelate => UDP-N-acetylmuramoyl-L-alanyl-D-glutamyl-6-carboxy-L-lysyl-D-alanyl-D-alanine. ATP + UDP-N-acetylmuramoyl-L-alanyl-gamma-D-glutamyl-meso-2,6-diaminopimelate + D-Alanyl-D-alanine <=> ADP + Orthophosphate + UDP-N-acetylmuramoyl-L-alanyl-D-glutamyl-6-carboxy-L-lysyl-D-alanyl-D-alanine (R04617, EC 6.3.2.10). Catalysed by UDP-N-acetylmuramoyl-tripeptide--D-alanyl-D-alanine ligase: murF (HUT13_05875).
  L-Homoserine <=> L-Aspartate 4-semialdehyde. L-Homoserine + NAD+ <=> L-Aspartate 4-semialdehyde + NADH + H+ (R01773, EC 1.1.1.3). Catalysed by homoserine dehydrogenase: HUT13_20480.
  L-Homoserine <=> L-Aspartate 4-semialdehyde. L-Homoserine + NADP+ <=> L-Aspartate 4-semialdehyde + NADPH + H+ (R01775, EC 1.1.1.3). Catalysed by homoserine dehydrogenase: HUT13_20480.

The pathway described above: Lysine biosynthesis - Streptomyces harbinensis
KEGG pathway shar00300
Class: Metabolism > Amino acid metabolism

Modules complete in this genome:
  Lysine biosynthesis, succinyl-DAP pathway, aspartate => lysine (M00016)
